# Glycerolipid metabolism - Scedosporium apiospermum
KEGG pathway sapo00561
Organism: Scedosporium apiospermum (Eukaryotes > Fungi > Ascomycetes > Sordariomycetes)
Projected from a reference pathway through KEGG orthologs, so not all of it need apply to this organism.
Class: Metabolism > Lipid metabolism

Triacylglycerol biosynthesis (module M00089, complete in this genome):
(1) sn-Glycerol 3-phosphate => 1-Acyl-sn-glycerol 3-phosphate. sn-Glycerol 3-phosphate + Acyl-CoA <=> 1-Acyl-sn-glycerol 3-phosphate + CoA (R00851, EC 2.3.1.15). Catalysed by glycerol-3-phosphate O-acyltransferase / dihydroxyacetone phosphate acyltransferase: SAPIO_CDS8158.
(2) 1-Acyl-sn-glycerol 3-phosphate => Phosphatidate. Phosphatidate + CoA <=> 1-Acyl-sn-glycerol 3-phosphate + Acyl-CoA (R02241, EC 2.3.1.51). Catalysed by lysophosphatidate acyltransferase: SAPIO_CDS5861; lysophospholipid acyltransferase: SAPIO_CDS3018; TAG lipase / steryl ester hydrolase / phospholipase A2 / LPA acyltransferase: SAPIO_CDS4382; 1-acylglycerol-3-phosphate O-acyltransferase: SAPIO_CDS0507.
(3) Phosphatidate => 1,2-Diacyl-sn-glycerol. Phosphatidate + H2O <=> 1,2-Diacyl-sn-glycerol + Orthophosphate (R02239, EC 3.1.3.4). Catalysed by diacylglycerol diphosphate phosphatase / phosphatidate phosphatase: SAPIO_CDS9040, SAPIO_CDS4443.
(4) 1,2-Diacyl-sn-glycerol => Triacylglycerol. Triacylglycerol + CoA <=> 1,2-Diacyl-sn-glycerol + Acyl-CoA (R02251, EC 2.3.1.20). Catalysed by diacylglycerol O-acyltransferase 1: SAPIO_CDS5820.

Acylglycerol degradation (module M00098, complete in this genome):
(1) Triacylglycerol => 1,2-Diacyl-sn-glycerol. Triacylglycerol + H2O <=> 1,2-Diacyl-sn-glycerol + Fatty acid (R02250, EC 3.1.1.3). Catalysed by TAG lipase / steryl ester hydrolase / phospholipase A2 / LPA acyltransferase: SAPIO_CDS4382; TAG lipase / lysophosphatidylethanolamine acyltransferase: SAPIO_CDS3291.
(2) 1,2-Diacyl-sn-glycerol => 1-Acylglycerol. 1,2-Diacyl-sn-glycerol + H2O <=> 1-Acylglycerol + Fatty acid (R02687, EC 3.1.1.3). Catalysed by TAG lipase / steryl ester hydrolase / phospholipase A2 / LPA acyltransferase: SAPIO_CDS4382; TAG lipase / lysophosphatidylethanolamine acyltransferase: SAPIO_CDS3291.
(3) 1-Acylglycerol => Glycerol. 1-Acylglycerol + H2O <=> Glycerol + Fatty acid (R01351, EC 3.1.1.23). Catalysed by acylglycerol lipase: SAPIO_CDS0555.

Further reactions:
  sn-Glycerol 3-phosphate => Glycerol. sn-Glycerol 3-phosphate + H2O <=> Glycerol + Orthophosphate (R00841, EC 3.1.3.21). Catalysed by glycerol-1-phosphatase: SAPIO_CDS3677.
  Glycerol => sn-Glycerol 3-phosphate. ATP + Glycerol <=> ADP + sn-Glycerol 3-phosphate (R00847, EC 2.7.1.30). Catalysed by glycerol kinase: SAPIO_CDS4247, SAPIO_CDS8148.
  1,2-Diacyl-sn-glycerol => Triacylglycerol. Phospholipid + 1,2-Diacyl-sn-glycerol <=> Lysophospholipid + Triacylglycerol (R05333, EC 2.3.1.158). Catalysed by phospholipid:diacylglycerol acyltransferase: SAPIO_CDS4514.
  D-Glyceraldehyde <=> D-Glycerate. D-Glyceraldehyde + NAD+ + H2O <=> D-Glycerate + NADH + H+ (R01752, EC 1.2.1.3). Catalysed by aldehyde dehydrogenase (NAD+): SAPIO_CDS5016, SAPIO_CDS2331, SAPIO_CDS10584, SAPIO_CDS1865, SAPIO_CDS7761, SAPIO_CDS6636, SAPIO_CDS7956, SAPIO_CDS6761, SAPIO_CDS9267, SAPIO_CDS7977, SAPIO_CDS5782.
  Glycerol <=> Glycerone. Glycerol + NADP+ <=> Glycerone + NADPH + H+ (R01039, EC 1.1.1.156). Catalysed by glycerol 2-dehydrogenase (NADP+): SAPIO_CDS5111, SAPIO_CDS4476, SAPIO_CDS0080.
  Glycerol <=> D-Glyceraldehyde. Glycerol + NADP+ <=> D-Glyceraldehyde + NADPH + H+ (R01041, EC 1.1.1.2). Catalysed by alcohol dehydrogenase (NADP+): SAPIO_CDS5988, SAPIO_CDS6399, SAPIO_CDS7828.

Modules complete in this genome:
  Acylglycerol degradation (M00098)
  Triacylglycerol biosynthesis (M00089)
